AGORA2 Culturomica massiliensis DSM 103121: Propanoate metabolism
Organism: Culturomica massiliensis DSM 103121
6 reactions and 11 genes.

1. Acetoacetyl Coenzyme A:Acetate Coa-Transferase, EC 6.2.1.16
   Acetoacetate + ATP + Coenzyme A -> Acetoacetyl-CoA + AMP + Diphosphate  (cytosol)
   Genes: BN8908_RS07730 or BN8908_RS08530 or BN8908_RS08525 or BN8908_RS08165 or BN8908_RS13450

2. Methylmalonyl-CoA mutase, EC 5.4.99.2
   Succinyl-CoA <-> (R)-methylmalonyl-CoA(5-)  (cytosol)
   Genes: BN8908_RS16400 or BN8908_RS16395

3. methylmalonyl-CoA epimerase, EC 5.1.99.1
   (R)-methylmalonyl-CoA(5-) <-> (S)-methylmalonyl-CoA(5-)  (cytosol)
   Genes: BN8908_RS02390

4. 2-Oxobutanoate formate lyase, EC 2.3.1.54
   2-Oxobutanoate + Coenzyme A -> Formate + Propanoyl-CoA  (cytosol)
   Genes: BN8908_RS00290

5. Propionyl-CoA carboxylase, EC 6.4.1.3
   ATP + Bicarbonate + Propanoyl-CoA -> ADP + proton + (S)-methylmalonyl-CoA(5-) + hydrogenphosphate  (cytosol)
   Genes: BN8908_RS08560

6. Phosphate acetyltransferase, EC 2.3.1.8
   hydrogenphosphate + Propanoyl-CoA -> Coenzyme A + Propanoyl phosphate  (cytosol)
   Genes: BN8908_RS05085